phaeogem Schizocladia ischiensis: dipicolinate biosynthesis
Organism: Schizocladia ischiensis
3 reactions and 12 genes.

- L-aspartate 4-semialdehyde + phosphate + NADP+ <-> L-aspartyl-4-phosphate + NADPH + H+ in the cytosol. L-Aspartate-4-semialdehyde:NADP+ oxidoreductase (phosphorylating), encoded by (S_ischiensis_contig2_5251_1) or (S_ischiensis_contig26_7979_1).
- L-aspartate + ATP -> L-aspartyl-4-phosphate + ADP in the cytosol. ATP:L-aspartate 4-phosphotransferase, encoded by (S_ischiensis_contig60_16823_1) or (S_ischiensis_contig13_3073_1) or (S_ischiensis_contig99_21183_1) or (S_ischiensis_contig10_1613_1).
- pyruvate + L-aspartate 4-semialdehyde -> (2S,4S)-4-hydroxy-2,3,4,5-tetrahydrodipicolinate + H2O + H+ in the cytosol. L-Aspartate-4-semialdehyde hydro-lyase (adding pyruvate and, encoded by (S_ischiensis_contig26_8196_1) or (S_ischiensis_contig56_15522_1) or (S_ischiensis_contig6_16766_1) or (S_ischiensis_contig6_16766_1 and S_ischiensis_contig6_16767_1) or (S_ischiensis_contig6_16766_1 and S_ischiensis_contig6_16768_1 and S_ischiensis_contig6_16767_1) or (S_ischiensis_contig15_3852_1).